beta-Lactam resistance - Staphylococcus felis
KEGG pathway sfq01501
Organism: Staphylococcus felis (Prokaryotes > Bacteria > Bacilli > Staphylococcus)
Derived from the reference map by orthology, which does not show that the pathway is active here.
Only part of this genome's gene assignments is listed here.
Class: Human Diseases > Drug resistance: antimicrobial

The beta-lactam antibiotics are the most widely used group of antibiotics, which exert their effect by interfering with the structural crosslinking of peptidoglycans in bacterial cell walls. Over the past decades, a rapid increase in the number of beta-lactam-resistant clinical isolates is observed. Bacterial resistance to beta-lactam antibiotics can be achieved by any of the following strategies: producing inactivating enzymes called beta-lactamases, altering the beta-lactam targets of penicillin-binding proteins (PBPs), reducing transport of beta-lactams into the periplasmic space via changes in porins, and using the mechanisms for exclusion of beta-lactams by way of efflux pumps. Resistance may result from intrinsic properties of organisms, through gene mutations, and through plasmid- and transposon-specified genes.

## Interactions and regulation (reference wiring, genes placed by orthology)
- Key: -> activation, -| inhibition, => induced expression, =| repressed expression, --- binding, -+- dissociation, ..> indirect effect, -/- lost interaction, ... state change.
- beta-Lactam antibiotics -| C7J90_08865 [mrcA]; C7J90_09335 [pbp3]; C7J90_01510 [abcA]
- beta-Lactam antibiotics -> C7J90_06670 [oppA] group (C7J90_06670 [oppA], C7J90_06650 [oppB], C7J90_06655 [oppC], C7J90_06660 [oppD], C7J90_06665 [oppF]) (indirect effect)

## Genes
- C7J90_08865: penicillin-binding protein [K05366; EC 2.4.99.28, 3.4.16.4]
- C7J90_06665: peptide ABC transporter ATP-binding protein [K10823]
- C7J90_09335: penicillin-binding protein 2 [K12553; EC 3.4.-.-]
- C7J90_06670: peptide ABC transporter substrate-binding protein [K15580]
- C7J90_06650: ABC transporter permease [K15581]
- C7J90_06655: ABC transporter permease [K15582]
- C7J90_06660: ABC transporter ATP-binding protein [K15583]
- C7J90_01510: ABC transporter ATP-binding protein [K18104; EC 7.6.2.2]
